Organism: Rattus norvegicus (translated from human by orthology)

Regulation collected from pathway and interaction resources:
1. A0A0G2JSI8 regulates transcription of [this gene product] [HTRIdb; PMID 20610535]

Target: Ptgr1
Identifier: P97584
Protein name: Prostaglandin reductase 1